A KEGG organism pathway
Organism: Simkania negevensis (Prokaryotes > Bacteria > Chlamydiota > Simkania)
The steps and any description are KEGG's general ones. This genome's genes are matched to them by orthology.

Reactions
  L-Tyrosine => L-Tyrosyl-tRNA(Tyr). ATP + L-Tyrosine + tRNA(Tyr) <=> AMP + Diphosphate + L-Tyrosyl-tRNA(Tyr) (R02918, EC 6.1.1.1). Catalysed by tyrosyl-tRNA synthetase: tyrS (SNE_A07970).
  L-Alanine => L-Alanyl-tRNA. ATP + L-Alanine + tRNA(Ala) <=> AMP + Diphosphate + L-Alanyl-tRNA (R03038, EC 6.1.1.7). Catalysed by alanyl-tRNA synthetase: alaS (SNE_A04180).
  L-Arginine => L-Arginyl-tRNA(Arg). ATP + L-Arginine + tRNA(Arg) <=> AMP + Diphosphate + L-Arginyl-tRNA(Arg) (R03646, EC 6.1.1.19). Catalysed by arginyl-tRNA synthetase: argS (SNE_A22030).
  L-Asparagine => L-Asparaginyl-tRNA(Asn). ATP + L-Asparagine + tRNA(Asn) <=> AMP + Diphosphate + L-Asparaginyl-tRNA(Asn) (R03648, EC 6.1.1.22). Catalysed by asparaginyl-tRNA synthetase: asnS (SNE_A19240).
  L-Asparaginyl-tRNA(Asn) => L-Aspartyl-tRNA(Asn). L-Asparaginyl-tRNA(Asn) + L-Glutamate + Orthophosphate + ADP <=> L-Aspartyl-tRNA(Asn) + L-Glutamine + ATP + H2O (R04212, EC 6.3.5.6). Catalysed by aspartyl-tRNA(Asn)/glutamyl-tRNA(Gln) amidotransferase subunit A: gatA (SNE_A11310); aspartyl-tRNA(Asn)/glutamyl-tRNA(Gln) amidotransferase subunit B: gatB (SNE_A11300); aspartyl-tRNA(Asn)/glutamyl-tRNA(Gln) amidotransferase subunit C: gatC (SNE_A11320).
  L-Cysteine => L-Cysteinyl-tRNA(Cys). ATP + L-Cysteine + tRNA(Cys) <=> AMP + Diphosphate + L-Cysteinyl-tRNA(Cys) (R03650, EC 6.1.1.16). Catalysed by cysteinyl-tRNA synthetase: cysS (SNE_A17000).
  Glutaminyl-tRNA => L-Glutamyl-tRNA(Gln). Glutaminyl-tRNA + L-Glutamate + Orthophosphate + ADP <=> L-Glutamyl-tRNA(Gln) + L-Glutamine + ATP + H2O (R03905, EC 6.3.5.7). Catalysed by aspartyl-tRNA(Asn)/glutamyl-tRNA(Gln) amidotransferase subunit A: gatA; aspartyl-tRNA(Asn)/glutamyl-tRNA(Gln) amidotransferase subunit B: gatB; aspartyl-tRNA(Asn)/glutamyl-tRNA(Gln) amidotransferase subunit C: gatC.
  Glycine => Glycyl-tRNA(Gly). ATP + Glycine + tRNA(Gly) <=> AMP + Diphosphate + Glycyl-tRNA(Gly) (R03654, EC 6.1.1.14). Catalysed by glycyl-tRNA synthetase: glyQS (SNE_A18190).
  L-Histidine => L-Histidyl-tRNA(His). ATP + L-Histidine + tRNA(His) <=> AMP + Diphosphate + L-Histidyl-tRNA(His) (R03655, EC 6.1.1.21). Catalysed by histidyl-tRNA synthetase: hisS (SNE_A21650).
  L-Isoleucine => L-Isoleucyl-tRNA(Ile). ATP + L-Isoleucine + tRNA(Ile) <=> AMP + Diphosphate + L-Isoleucyl-tRNA(Ile) (R03656, EC 6.1.1.5). Catalysed by isoleucyl-tRNA synthetase: ileS (SNE_A16000).
  L-Leucine => L-Leucyl-tRNA. ATP + L-Leucine + tRNA(Leu) <=> AMP + Diphosphate + L-Leucyl-tRNA (R03657, EC 6.1.1.4). Catalysed by leucyl-tRNA synthetase: leuS (SNE_A12540).
  L-Lysine => L-Lysyl-tRNA. ATP + L-Lysine + tRNA(Lys) <=> AMP + Diphosphate + L-Lysyl-tRNA (R03658, EC 6.1.1.6). Catalysed by lysyl-tRNA synthetase, class II: lysS (SNE_A16900).
  L-Methionine => L-Methionyl-tRNA. ATP + L-Methionine + tRNA(Met) <=> AMP + Diphosphate + L-Methionyl-tRNA (R03659, EC 6.1.1.10). Catalysed by methionyl-tRNA synthetase: metG (SNE_A07670).
  L-Methionyl-tRNA + 10-Formyltetrahydrofolate <=> Tetrahydrofolate + N-Formylmethionyl-tRNA (R03940, EC 2.1.2.9). Catalysed by methionyl-tRNA formyltransferase: fmt (SNE_A21380).
  L-Phenylalanine => L-Phenylalanyl-tRNA(Phe). ATP + L-Phenylalanine + tRNA(Phe) <=> AMP + Diphosphate + L-Phenylalanyl-tRNA(Phe) (R03660, EC 6.1.1.20). Catalysed by phenylalanyl-tRNA synthetase alpha chain: pheS (SNE_A13890); phenylalanyl-tRNA synthetase beta chain: pheT (SNE_A19150).
  L-Proline => L-Prolyl-tRNA(Pro). ATP + L-Proline + tRNA(Pro) <=> AMP + Diphosphate + L-Prolyl-tRNA(Pro) (R03661, EC 6.1.1.15). Catalysed by prolyl-tRNA synthetase: proS2 (SNE_A04620).
  L-Serine => L-Seryl-tRNA(Ser). ATP + L-Serine + tRNA(Ser) <=> AMP + Diphosphate + L-Seryl-tRNA(Ser) (R03662, EC 6.1.1.11). Catalysed by seryl-tRNA synthetase: serS (SNE_A05450).
  L-Threonine => L-Threonyl-tRNA(Thr). ATP + L-Threonine + tRNA(Thr) <=> AMP + Diphosphate + L-Threonyl-tRNA(Thr) (R03663, EC 6.1.1.3). Catalysed by threonyl-tRNA synthetase: thrS (SNE_A00460), SNE_A13930.
  L-Tryptophan => L-Tryptophanyl-tRNA(Trp). ATP + L-Tryptophan + tRNA(Trp) <=> AMP + Diphosphate + L-Tryptophanyl-tRNA(Trp) (R03664, EC 6.1.1.2). Catalysed by tryptophanyl-tRNA synthetase: tRPS (SNE_A14690).
  L-Valine => L-Valyl-tRNA(Val). ATP + L-Valine + tRNA(Val) <=> AMP + Diphosphate + L-Valyl-tRNA(Val) (R03665, EC 6.1.1.9). Catalysed by valyl-tRNA synthetase: valS (SNE_A14710).
  L-Aspartate => L-Aspartyl-tRNA(Asp). tRNA(Asp) + L-Aspartate + ATP <=> L-Aspartyl-tRNA(Asp) + Diphosphate + AMP (R05577, EC 6.1.1.12). Catalysed by aspartyl-tRNA synthetase: aspS (SNE_A21660).
  L-Glutamate => L-Glutamyl-tRNA(Glu). tRNA(Glu) + L-Glutamate + ATP <=> L-Glutamyl-tRNA(Glu) + Diphosphate + AMP (R05578, EC 6.1.1.17). Catalysed by glutamyl-tRNA synthetase: gltX (SNE_A21950).
  L-Serine => L-Seryl-tRNA(Sec). ATP + L-Serine + tRNA(Sec) <=> AMP + Diphosphate + L-Seryl-tRNA(Sec) (R08218, EC 6.1.1.11). Catalysed by seryl-tRNA synthetase: serS.

Other genes on the map
  tRNA-Ala(GGC) (SNE_At0020): tRNA-Ala [K14218]
  tRNA-Ala(TGC) (SNE_At0150): tRNA-Ala [K14218]
  tRNA-Arg(CCT) (SNE_At0090): tRNA-Arg [K14219]
  tRNA-Arg(TCG) (SNE_At0300): tRNA-Arg [K14219]
  tRNA-Arg(TCT) (SNE_At0320): tRNA-Arg [K14219]
  tRNA-Arg(ACG) (SNE_At0350): tRNA-Arg [K14219]
  tRNA-Asn(GTT) (SNE_At0170): tRNA-Asn [K14220]
  tRNA-Asp(GTC) (SNE_At0110): tRNA-Asp [K14221]
  tRNA-Cys(GCA) (SNE_At0270): tRNA-Cys [K14222]
  tRNA-Gln(TTG) (SNE_At0280): tRNA-Gln [K14223]
  tRNA-Glu(TTC) (SNE_At0050): tRNA-Glu [K14224]
  tRNA-Gly(TCC) (SNE_At0040): tRNA-Gly [K14225]
  tRNA-Gly(GCC) (SNE_At0330): tRNA-Gly [K14225]
  tRNA-His(GTG) (SNE_At0100): tRNA-His [K14226]
  tRNA-Ile(GAT) (SNE_At0160): tRNA-Ile [K14227]
  tRNA-Leu(TAG) (SNE_At0210): tRNA-Leu [K14228]
  tRNA-Leu(CAA) (SNE_At0290): tRNA-Leu [K14228]
  tRNA-Leu(GAG) (SNE_At0310): tRNA-Leu [K14228]
  tRNA-Leu(TAA) (SNE_At0340): tRNA-Leu [K14228]
  tRNA-Lys(TTT) (SNE_At0060): tRNA-Lys [K14229]
  tRNA-Met(CAT) (SNE_At0180): tRNA-Met [K14230]
  tRNA-Met(CAT) (SNE_At0190): tRNA-Met [K14230]
  tRNA-Met(CAT) (SNE_At0260): tRNA-Met [K14230]
  tRNA-Phe(GAA) (SNE_At0070): tRNA-Phe [K14231]
  tRNA-Pro(GGG) (SNE_At0010): tRNA-Pro [K14232]
  tRNA-Pro(TGG) (SNE_At0200): tRNA-Pro [K14232]
  tRNA-Ser(GCT) (SNE_At0030): tRNA-Ser [K14233]
  tRNA-Ser(GGA) (SNE_At0080): tRNA-Ser [K14233]
  tRNA-Ser(TGA) (SNE_At0220): tRNA-Ser [K14233]
  tRNA-Thr(TGT) (SNE_At0130): tRNA-Thr [K14234]
  tRNA-Thr(GGT) (SNE_At0250): tRNA-Thr [K14234]
  tRNA-tRP(CCA) (SNE_At0240): tRNA-Trp [K14235]
  tRNA-Tyr(GTA) (SNE_At0140): tRNA-Tyr [K14236]
  tRNA-Val(TAC) (SNE_At0120): tRNA-Val [K14237]
  tRNA-Val(GAC) (SNE_At0230): tRNA-Val [K14237]

This pathway is Aminoacyl-tRNA biosynthesis - Simkania negevensis.
KEGG pathway sng00970
Class: Genetic Information Processing > Translation
